EMBL GEMs Formosa algae KMM 3553: Alanine and Aspartate Metabolism
Organism: Formosa algae KMM 3553
7 reactions and 10 genes.
The model file names no subsystems; reactions are grouped by the subsystem or pathway that their identifiers have in BiGG, VMH, KEGG or MetaCyc, so a group may be only a fragment of its pathway.

reaction | equation | compartment | EC | gene rule | PMID
ALAR: Alanine racemase | L-Alanine <-> D-Alanine | cytosol | 5.1.1.1 | WP_057779031.1 | -
ALATA_L: L-alanine transaminase | 2-Oxoglutarate + L-Alanine <-> L-Glutamate + Pyruvate | cytosol | 2.6.1.2 | WP_057780474.1 or WP_057781029.1 | -
ASPTA: Aspartate transaminase | 2-Oxoglutarate + L-Aspartate <-> L-Glutamate + Oxaloacetate | cytosol | 2.6.1.1 | WP_057780474.1 or WP_057780617.1 or WP_057781029.1 | -
ASNNpp: L-asparaginase | L-Asparagine + H2O -> L-Aspartate + Ammonium | periplasm | 3.5.1.38 | WP_057782476.1 or WP_057783644.1 | -
ASNN: L-asparaginase | L-Asparagine + H2O -> L-Aspartate + Ammonium | cytosol | 3.5.1.38 | WP_057782476.1 or WP_057783644.1 or WP_057784252.1 | -
ASNS1: Asparagine synthase (glutamine-hydrolysing) | L-Aspartate + ATP + L-Glutamine + H2O -> AMP + L-Asparagine + L-Glutamate + H+ + Diphosphate | cytosol | 6.3.5.4 | WP_057782119.1 or WP_057783835.1 | -
ASPO1: L-aspartate oxidase | L-Aspartate + H2O + O2 -> Hydrogen peroxide + Ammonium + Oxaloacetate | cytosol | 1.4.3.2 | WP_057781393.1 | -